Organism: Davidia involucrata
Source: MapMan bin assignment (PLAZA 5.0)

Protein kinase (6):
Dinv04770, Dinv07308, Dinv19462, Dinv20492, Dinv20550, Dinv42530

Protein kinase (4):
Dinv19503 Dinv24215 Dinv42706 Dinv44714

Kinase inhibitor (2):
Dinv35969, Dinv39324

Signalling protein kinase (8):
Dinv39582, Dinv38947, Dinv35534, Dinv31929, Dinv43565, Dinv34316, Dinv28927, Dinv43999

MapMan bin: Phytohormone action > brassinosteroid > perception and signal transduction > receptor complex
Identifier: 11.3.2.1
Parent bin: Phytohormone action > brassinosteroid > perception and signal transduction
Child terms with annotated genes: Phytohormone action > brassinosteroid > perception and signal transduction > receptor complex > receptor protein kinase (BRI/BRL) (6); Phytohormone action > brassinosteroid > perception and signal transduction > receptor complex > co-receptor protein kinase (BAK/SERK) (4); Phytohormone action > brassinosteroid > perception and signal transduction > receptor complex > receptor kinase inhibitor (BKI) (2); Phytohormone action > brassinosteroid > perception and signal transduction > receptor complex > signalling protein kinase (BSK) (8)
